UMP biosynthesis via salvage pathway in Bifidobacterium hapali

Class: Pyrimidine metabolism. Proteins placed by automatic annotation (unreviewed entries).

Sub-pathway: UMP from uracil
Step 1 of 1: uracil phosphoribosyltransferase (EC 2.4.2.9). Genes: upp (BHAP_1659, A0A261FX31)
  UMP + diphosphate = 5-phospho-alpha-D-ribose 1-diphosphate + uracil [RHEA:13017]
